Organism: Peribacillus glennii. Proteins placed by automatic annotation (unreviewed entries).

Member: thymidylate synthase (EC 2.1.1.45). Genes: thyA (D0466_06080, A0A372LHI7)
  dUMP + (6R)-5,10-methylene-5,6,7,8-tetrahydrofolate = 7,8-dihydrofolate + dTMP [RHEA:12104]

Pathway: dTTP biosynthesis (pyrimidine metabolism) in Peribacillus glennii.
